# Tp1g16520 targets

Organism: Thellungiella parvula
Source: PlantRegMap
Method: promoter motif matches that lie in conserved elements or pass the FunTFBS conservation filter

Targets with a functional binding site (FunTFBS) (24):
Tp2g01230, Tp3g04120, Tp7g17250, Tp7g30770, Tp1g35740, Tp4g27320, Tp6g31560, Tp2g21310, Tp5g07470, Tp2g30570, Tp5g35930, Tp5g28320, Tp5g14050, Tp7g33540, Tp2g30560, Tp7g01560, Tp7g35950, Tp3g17090, Tp7g32880, Tp2g26660, Tp3g05260, Tp7g05640, Tp2g22640, Tp1g14260

Targets with a motif in a conserved element (102):
Tp5g09080, Tp3g21520, Tp1g41930, Tp1g11570, Tp6g37560, Tp7g37300, Tp3g18400, Tp1g38320, Tp1g17760, Tp4g26240, Tp3g02190, Tp6g30070, Tp3g23080, Tp1g07360, Tp4g13710, Tp7g28150, Tp6g33080, Tp6g30690, Tp6g07390, Tp3g09720, Tp1g17770, Tp3g08840, Tp1g15960, Tp2g22670, Tp1g15340,
Tp3g16160, Tp4g29170, Tp6g23170, Tp5g19590, Tp6g28250, Tp6g30400, Tp2g12220, Tp5g34510, Tp2g24380, Tp6g29660, Tp4g28700, Tp6g35000, Tp2g25160, Tp7g33010, Tp4g20960, Tp2g11420, Tp6g25560, Tp4g01300, Tp6g00360, Tp6g29610, Tp1g00130, Tp6g26080, Tp6g18300, Tp5g29260, Tp3g11200,
Tp7g21310, Tp3g07410, Tp2g20220, Tp4g21240, Tp4g02390, Tp4g15060, Tp5g26450, Tp6g29510, Tp2g23640, Tp6g09700, Tp5g09920, Tp3g14510, Tp6g36140, Tp1g16020, Tp5g29250, Tp4g02380, Tp6g38370, Tp3g02680, Tp5g23920, Tp4g13040, Tp5g02440, Tp5g30820, Tp1g19350, Tp6g17640, Tp5g04430,
Tp5g28040, Tp3g01100, Tp5g09400, Tp7g37390, Tp5g21260, Tp7g24770, Tp6g18530, Tp7g10210, Tp4g08450, Tp4g15560, Tp4g06450, Tp4g23470, Tp3g32360, Tp1g35180, Tp7g07560, Tp1g01270, Tp6g27130, Tp7g26260, Tp4g19350, Tp2g18370, Tp5g23070, Tp3g22320, Tp1g07190, Tp1g20470, Tp7g11730,
Tp6g35700, Tp7g10120
